Metabolic network seed_Seed100226_1 of Streptomyces coelicolor (strain ATCC BAA-471 / A3(2) / M145): one group of reactions.

- FACOAL140(ISO) (rxn05247): CoA + ATP + fa1 => diphosphate + AMP + fa1coa [cytoplasm]. Genes: peg.287 or peg.3396 or peg.6141 or peg.4458 or peg.2097 or peg.2526 or peg.2685 or peg.6490 or peg.6727 or peg.6903 or peg.7178 or peg.7263
- FACOAL150(anteiso) (rxn05248): CoA + ATP + fa4 => diphosphate + AMP + fa4coa [cytoplasm]. Genes: peg.287 or peg.3396 or peg.6141 or peg.4458 or peg.2097 or peg.2526 or peg.2685 or peg.6490 or peg.6727 or peg.6903 or peg.7178 or peg.7263
- FACOAL150(ISO) (rxn05249): CoA + ATP + fa3 => diphosphate + AMP + fa3coa [cytoplasm]. Genes: peg.287 or peg.3396 or peg.6141 or peg.4458 or peg.2097 or peg.2526 or peg.2685 or peg.6490 or peg.6727 or peg.6903 or peg.7178 or peg.7263
- FACOAL160(ISO) (rxn05250): CoA + ATP + fa6 => diphosphate + AMP + fa6coa [cytoplasm]. Genes: peg.287 or peg.3396 or peg.6141 or peg.4458 or peg.2097 or peg.2526 or peg.2685 or peg.6490 or peg.6727 or peg.6903 or peg.7178 or peg.7263
- FACOAL170(anteiso) (rxn05251): CoA + ATP + fa12 => diphosphate + AMP + fa12coa [cytoplasm]. Genes: peg.287 or peg.3396 or peg.6141 or peg.4458 or peg.2097 or peg.2526 or peg.2685 or peg.6490 or peg.6727 or peg.6903 or peg.7178 or peg.7263
- FACOAL170(ISO) (rxn05252): CoA + ATP + fa11 => diphosphate + AMP + fa11coa [cytoplasm]. Genes: peg.287 or peg.3396 or peg.6141 or peg.4458 or peg.2097 or peg.2526 or peg.2685 or peg.6490 or peg.6727 or peg.6903 or peg.7178 or peg.7263
- acyl-coenzyme A ligase (rxn09449): CoA + ATP + octadecanoate => octadecanoyl-CoA + diphosphate + AMP [cytoplasm]. Genes: peg.287 or peg.3396 or peg.6141 or peg.4458 or peg.2097 or peg.2526 or peg.2685 or peg.6490 or peg.6727 or peg.6903 or peg.7178 or peg.7263
- Phenylacetate:CoA ligase (rxn01842): CoA + ATP + phenyl acetate => phenylacetyl-CoA + diphosphate + AMP + H(+) [cytoplasm]. Genes: peg.7401
- Succinate:CoA ligase (ADP-forming) (rxn00285): succinyl-CoA + ADP + phosphate <=> CoA + ATP + succinate [cytoplasm]. Genes: (peg.4763 and peg.4764) or (peg.6523 and peg.6524)
- Propionyladenylate:CoA propionyltransferase (rxn00675): CoA + propanoyl-AMP(1-) => propanoyl-CoA + AMP + H(+) [cytoplasm]. Genes: peg.3520 or peg.6140
- ATP:propanoate adenylyltransferase (rxn00986): diphosphate + propanoyl-AMP(1-) => propanoate + ATP + H(+) [cytoplasm]. Genes: peg.3520 or peg.6140
- Acetoacetate:CoA ligase (AMP-forming) (rxn00988): CoA + ATP + acetoacetate => acetoacetyl-CoA + diphosphate + AMP [cytoplasm]. Genes: peg.1360 or peg.6141
- Propanoate:CoA ligase (ADP-forming) (rxn00669): propanoate + CoA + ATP <=> propanoyl-CoA + ADP + phosphate [cytoplasm]. Genes: peg.3520 or peg.6140
- Acetate:CoA ligase (AMP-forming) (rxn00175): acetyl-CoA + diphosphate + AMP <=> CoA + ATP + acetate [cytoplasm]. Genes: peg.3520 or peg.6140
- acyl-coenzyme A ligase (rxn05736): CoA + ATP + tetradecanoate => tetradecanoyl-CoA + diphosphate + AMP [cytoplasm]. Genes: peg.287 or peg.3396 or peg.6141 or peg.4458 or peg.2097 or peg.2526 or peg.2685 or peg.6490 or peg.6727 or peg.6903 or peg.7178 or peg.7263
- Palmitate:CoA ligase (AMP-forming) (rxn00947): hexadecanoate + CoA + ATP => hexadecanoyl-CoA + diphosphate + AMP [cytoplasm]. Genes: peg.287 or peg.3396 or peg.6141 or peg.4458 or peg.2097 or peg.2526 or peg.2685 or peg.6490 or peg.6727 or peg.6903 or peg.7178 or peg.7263

Group: Ligases: forming carbon-sulfur bonds (EC 6.2)
